MapMan bin: Photosynthesis > photophosphorylation > photosystem II > photosynthetic acclimation > acclimation factor activities
Species: Chenopodium quinoa
Database: MapMan bin assignment (PLAZA 5.0)
Identifier: 1.1.1.5.5
Parent bin: Photosynthesis > photophosphorylation > photosystem II > photosynthetic acclimation
Child terms with annotated genes: Photosynthesis > photophosphorylation > photosystem II > photosynthetic acclimation > acclimation factor activities > acclimation factor (MPH2) (2); Photosynthesis > photophosphorylation > photosystem II > photosynthetic acclimation > acclimation factor activities > acclimation factor (APE) (2); Photosynthesis > photophosphorylation > photosystem II > photosynthetic acclimation > acclimation factor activities > light-responsive regulatory protein (SEP) (8)

Photosynthesis > photophosphorylation > photosystem II > photosynthetic acclimation > acclimation factor activities > acclimation factor (MPH2) (2):
AUR62011151, LOC110725619

Photosynthesis > photophosphorylation > photosystem II > photosynthetic acclimation > acclimation factor activities > acclimation factor (APE) (2):
- AUR62008965
- LOC110724842 (thylakoid membrane protein slr0575-like)

Photosynthesis > photophosphorylation > photosystem II > photosynthetic acclimation > acclimation factor activities > light-responsive regulatory protein (SEP) (8):
AUR62039974 AUR62040282 LOC110684707 LOC110724071 AUR62010281 AUR62039109 AUR62025539 LOC110703194
